Organism: Aurantiacibacter marinus. Proteins placed by automatic annotation (unreviewed entries).

Member: molybdopterin synthase (EC 2.8.1.12). Genes: AAV99_06675 (A0A0H0XNW8)
  2 [molybdopterin-synthase sulfur-carrier protein]-C-terminal-Gly-aminoethanethioate + cyclic pyranopterin phosphate + H2O = molybdopterin + 2 [molybdopterin-synthase sulfur-carrier protein]-C-terminal Gly-Gly + 2 H(+) [RHEA:26333]
Member: molybdopterin molybdotransferase (EC 2.10.1.1). Genes: AAV99_09695 (A0A0H0XPU2)
  adenylyl-molybdopterin + molybdate = Mo-molybdopterin + AMP + H(+) [RHEA:35047]
Member: GTP 3',8-cyclase (EC 4.1.99.22). Genes: moaA (AAV99_06665, A0A0H0XLJ1)
  GTP + AH2 + S-adenosyl-L-methionine = (8S)-3',8-cyclo-7,8-dihydroguanosine 5'-triphosphate + 5'-deoxyadenosine + L-methionine + A + H(+) [RHEA:49576]
Member: cyclic pyranopterin monophosphate synthase (EC 4.6.1.17). Genes: moaC (AAV99_09690, A0A0H0XPL8)
  (8S)-3',8-cyclo-7,8-dihydroguanosine 5'-triphosphate = cyclic pyranopterin phosphate + diphosphate [RHEA:49580]
Other members. Genes: AAV99_10075 (A0A0H0XUQ1)

Pathway: molybdopterin biosynthesis (cofactor biosynthesis) in Aurantiacibacter marinus.
